# Vesicle trafficking > ER export trafficking > vesicle tethering > TRAPP-I tethering complex > component TRAPPC1/BET5

Organism: Quercus lobata
Source: MapMan bin assignment (PLAZA 5.0)

Genes assigned to this bin (1):
- LOC115962244 (SNARE-like superfamily protein)

Identifier: 22.1.3.1.1
Parent bin: Vesicle trafficking > ER export trafficking > vesicle tethering > TRAPP-I tethering complex
